A KEGG organism pathway
Organism: Papilio polytes (common Mormon) (Eukaryotes > Animals > Insects > Lepidoptera)
Genes are placed on KEGG's reference pathway by orthology. The organism may not use every step.

## Reactions
- 5'-Deoxy-5-fluorocytidine => Doxifluridine (JP19/INN). 5'-Deoxy-5-fluorocytidine + H2O <=> 5'-Deoxy-5-fluorouridine + Ammonia (R08221, EC 3.5.4.5). Catalysed by cytidine deaminase: 106110849.
- Fluorouracil (JP19/USP/INN) => 5,6-Dihydro-5-fluorouracil. 5-FU + NADPH + H+ <=> 5,6-Dihydro-5-fluorouracil + NADP+ (R08226, EC 1.3.1.2). Catalysed by dihydropyrimidine dehydrogenase (NADP+): su(r) (106107272).
- 5,6-Dihydro-5-fluorouracil => alpha-Fluoro-beta-ureidopropionic acid. 5,6-Dihydro-5-fluorouracil + H2O <=> alpha-Fluoro-beta-ureidopropionic acid (R08227, EC 3.5.2.2). Catalysed by dihydropyrimidinase: CRMP (106111450).
- alpha-Fluoro-beta-ureidopropionic acid => alpha-Fluoro-beta-alanine. alpha-Fluoro-beta-ureidopropionic acid + H2O <=> alpha-Fluoro-beta-alanine + CO2 + Ammonia (R08228, EC 3.5.1.6). Catalysed by beta-ureidopropionase: 106104824.
- Fluorouracil (JP19/USP/INN) <=> 5-Fluorouridine. 5-FU + alpha-D-Ribose 1-phosphate <=> 5-Fluorouridine + Orthophosphate (R08229, EC 2.4.2.3). Catalysed by uridine phosphorylase: 106102047, 106110544.
- 5-Fluorouridine => 5-Fluorouridine monophosphate. 5-Fluorouridine + ATP <=> 5-Fluorouridine monophosphate + ADP (R08232, EC 2.7.1.48). Catalysed by uridine kinase: l(2)k01209 (106101672), Uck (106108124).
- 5-Fluorouridine monophosphate => 5-Fluorouridine diphosphate. ATP + 5-Fluorouridine monophosphate <=> ADP + 5-Fluorouridine diphosphate (R11891, EC 2.7.4.14). Catalysed by UMP-CMP kinase: Dak1 (106102149).
- 5-Fluorouridine diphosphate => 5-Fluorodeoxyuridine diphosphate. 5-Fluorodeoxyuridine diphosphate + Thioredoxin disulfide + H2O <=> 5-Fluorouridine diphosphate + Thioredoxin (R11893, EC 1.17.4.1). Catalysed by ribonucleoside-diphosphate reductase subunit M1: RnrL (106106665); ribonucleoside-diphosphate reductase subunit M2: RnrS (106111961).
- 5-Fluorodeoxyuridine diphosphate => 5-Fluorodeoxyuridine triphosphate. ATP + 5-Fluorodeoxyuridine diphosphate <=> ADP + 5-Fluorodeoxyuridine triphosphate (R11895, EC 2.7.4.6). Catalysed by nucleoside-diphosphate kinase: nmdyn-D7 (106100466), 106100577, nmdyn-D6 (106105273), awd (106107956).
- 5-Fluorodeoxyuridine triphosphate => 5-Fluorodeoxyuridine monophosphate. 5-Fluorodeoxyuridine triphosphate + H2O <=> 5-Fluorodeoxyuridine monophosphate + Diphosphate (R11896, EC 3.6.1.23). Catalysed by dUTP diphosphatase: dUTPase (106104173).
- 5-Fluorodeoxyuridine monophosphate => 5-Fluorodeoxyuridine diphosphate. ATP + 5-Fluorodeoxyuridine monophosphate <=> ADP + 5-Fluorodeoxyuridine diphosphate (R11892, EC 2.7.4.14). Catalysed by UMP-CMP kinase: Dak1.
- 5-Fluorouridine diphosphate => 5-Fluorouridine triphosphate. ATP + 5-Fluorouridine diphosphate <=> ADP + 5-Fluorouridine triphosphate (R11894, EC 2.7.4.6). Catalysed by nucleoside-diphosphate kinase: nmdyn-D7, 106100577, nmdyn-D6, awd.
- Fluorouracil (JP19/USP/INN) => 5-Fluorouridine monophosphate. 5-FU + 5-Phospho-alpha-D-ribose 1-diphosphate <=> 5-Fluorouridine monophosphate + Diphosphate (R08231, EC 2.4.2.10). Catalysed by uridine monophosphate synthetase: r-l (106107160).
- Mercaptopurine (INN) => 6-Thiourate. 6-Mercaptopurine + 2 H2O + 2 Oxygen <=> 6-Thiourate + 2 Hydrogen peroxide (R08235, EC 1.17.3.2). Catalysed by xanthine dehydrogenase/oxidase: 106101429, 106101431, 106101450, 106101589, 106101627, 106101631, 106102803, 106102857, Xdh2 (106106642), ry (106106652).
- 6-Thioinosine-5'-monophosphate => 6-Thioxanthine 5'-monophosphate. 6-Thioinosine-5'-monophosphate + NAD+ + H2O <=> 6-Thioxanthine 5'-monophosphate + NADH + H+ (R08240, EC 1.1.1.205). Catalysed by IMP dehydrogenase: ras (106104970).
- 6-Thioxanthine 5'-monophosphate => 6-Thioguanosine monophosphate. 6-Thioxanthine 5'-monophosphate + ATP + L-Glutamine + H2O <=> 6-Thioguanosine monophosphate + AMP + Diphosphate + L-Glutamate (R08244, EC 6.3.5.2). Catalysed by GMP synthase (glutamine-hydrolysing): bur (106105180).
- 6-Mercaptopurine ribonucleoside triphosphate => 6-Thioinosine-5'-monophosphate. 6-Mercaptopurine ribonucleoside triphosphate + H2O <=> 6-Thioinosine-5'-monophosphate + Diphosphate (R08243, EC 3.6.1.66). Catalysed by XTP/dITP diphosphohydrolase: 106099471.
- Hepatotoxins => R-S-Glutathione. Hepatotoxins + Glutathione <=> R-S-Glutathione (R11905, EC 2.5.1.18). Catalysed by glutathione S-transferase: 106102255, 106102331, 106102332, 106102333, 106102334, gfzf (106102768), 106104048, 106104049, 106104050, GSTe6 (106104851), 106106205, 106106206, GSTd1 (106106266), 106106286, 106106298, 106106299, 106106337, GSTo3 (106107676), 106108076, 106108077, GSTt1 (106108471), 106109473, 106110703.
- SN-38 => SN38 glucuronide. SN-38 + UDP-glucuronate <=> SN38 glucuronide + UDP (R08259, EC 2.4.1.17). Catalysed by glucuronosyltransferase: 106099982, Ugt2 (106101192), 106103742, 106103761, 106103776, 106103781, 106103790, UGT47A1 (106103874), 106103998, 106104006, 106104025, 106104045, 106104122, 106104134, 106104149, 106104172, 106104180, UGT48C1 (106104205), 106104271, 106104272, 106104273, UGT44A1 (106104353), 106104398, 106104399, 106105288, 106105321, 106105332, 106105420, 106105580, 106105590, 106105602, Ugt37C1 (106108489), 106110141, 106111505, 106111623, 106111624.
- SN38 glucuronide => SN-38. SN38 glucuronide + H2O <=> SN-38 + D-Glucuronate (R08260, EC 3.2.1.31). Catalysed by beta-glucuronidase: 106108649.

## Other genes on the map
- 106104044: 2-hydroxyacylsphingosine 1-beta-galactosyltransferase-like

Name of this pathway: Drug metabolism - other enzymes - Papilio polytes (common Mormon)
KEGG pathway ppot00983
Class: Metabolism > Xenobiotics biodegradation and metabolism
